Path2Models BMID000000140432: Valine, leucine and isoleucine degradation
Organism: Geobacillus kaustophilus (strain HTA426)
30 reactions and 53 genes.
The model assigns no subsystems; reactions are grouped by the KEGG pathway of their KEGG reaction, so a group may be only a fragment of its pathway. Arrows are two-way because the pipeline did not curate directions.

1. Acetyl-CoA:acetyl-CoA C-acetyltransferase, EC 2.3.1.16, 2.3.1.9
   CoA + acetoacetyl-CoA(4-) <-> 2 acetyl-CoA(4-)  (intracellular)
   Genes: GK1658 or GK3397

2. (S)-3-hydroxy-3-methylglutaryl-CoA acetoacetate-lyase (acetyl-CoA-forming), EC 4.1.3.4
   acetoacetate + acetyl-CoA(4-) <-> (3S)-3-hydroxy-3-methylglutaryl-CoA(5-)  (intracellular)
   Genes: GK1601 or MetaCyc_GJO7_1677_MONOMER

3. acetyl-CoA:propanoyl-CoA 2-C-acetyltransferase, EC 2.3.1.16, 2.3.1.9
   CoA + 2-methylacetoacetyl-CoA(4-) <-> acetyl-CoA(4-) + propionyl-CoA(4-)  (intracellular)
   Genes: GK1320 or GK3007

4. Propanoyl-CoA:carbon-dioxide ligase (ADP-forming), EC 6.4.1.3
   H(+) + (S)-methylmalonyl-CoA(5-) + ADP + phosphate <-> ATP + bicarbonate + propionyl-CoA(4-)  (intracellular)
   Genes: GK2349

5. (S)-Methylmalonate semialdehyde:NAD+ oxidoreductase (CoA-propanoylating), EC 1.2.1.27
   CoA + NAD(+) + (S)-methylmalonate semialdehyde <-> NADH(2-) + CO(2) + propionyl-CoA(4-)  (intracellular)
   Genes: GK1426 or GK1887 or GK1951

6. R07603, EC 1.2.4.4
   2 H(+) + (S)-3-methyl-2-oxovalerate + Thiamine diphosphate <-> CO(2) + 2-Methyl-1-hydroxybutyl-TPP  (intracellular)
   Genes: GK2377 or GK2378 or GK1061 or GK2376 or GK2379

7. R07604, EC 1.2.4.4
   H(+) + [Dihydrolipoyllysine-residue (2-methylpropanoyl)transferase] S-(2-methylbutanoyl)dihydrolipoyllysine + Thiamine diphosphate <-> 2-Methyl-1-hydroxybutyl-TPP + Enzyme N6-(lipoyl)lysine  (intracellular)
   Genes: GK2377 or GK2378 or GK1061 or GK2376 or GK2379

8. enzyme N6-(dihydrolipoyl)lysine:NAD+ oxidoreductase, EC 1.8.1.4
   H(+) + NADH(2-) + Enzyme N6-(lipoyl)lysine <-> dihydrolipoylprotein + NAD(+)  (intracellular)
   Genes: GK1061 or GK2379 or GK1023 or GK1024 or GK1301 or GK1302 or GK2376 or GK2377 or GK2378 or GK0710 or GK0711 or GK0712 or GK1058 or GK1059 or GK1060 or GK2024 or GK2027 or GK3216 or GK3217 or GK3218

9. (S)-2-methylbutanoyl-CoA:enzyme N6-(dihydrolipoyl)lysine S-(2-methylbutanoyl)transferase, EC 2.3.1.168
   dihydrolipoylprotein + 2-methylbutanoyl-CoA <-> CoA + [Dihydrolipoyllysine-residue (2-methylpropanoyl)transferase] S-(2-methylbutanoyl)dihydrolipoyllysine  (intracellular)
   Genes: GK2376 or GK1061 or GK2377 or GK2378 or GK2379

10. 2-methylpropanoyl-CoA:enzyme N6-(dihydrolipoyl)lysine S-(2-methylpropanoyl)transferase, EC 2.3.1.168
   dihydrolipoylprotein + isobutyryl-CoA <-> CoA + [Dihydrolipoyllysine-residue (2-methylpropanoyl)transferase] S-(2-methylpropanoyl)dihydrolipoyllysine  (intracellular)
   Genes: GK2376

11. R07600, EC 1.2.4.4
   H(+) + [Dihydrolipoyllysine-residue (2-methylpropanoyl)transferase] S-(2-methylpropanoyl)dihydrolipoyllysine + Thiamine diphosphate <-> 2-Methyl-1-hydroxypropyl-TPP + Enzyme N6-(lipoyl)lysine  (intracellular)
   Genes: GK2377 or GK2378

12. R07599, EC 1.2.4.4
   2 H(+) + 3-methyl-2-oxobutanoate + Thiamine diphosphate <-> CO(2) + 2-Methyl-1-hydroxypropyl-TPP  (intracellular)
   Genes: GK2377 or GK2378

13. R07601, EC 1.2.4.4
   2 H(+) + 4-methyl-2-oxopentanoate + Thiamine diphosphate <-> CO(2) + 3-Methyl-1-hydroxybutyl-TPP  (intracellular)
   Genes: GK2377 or GK2378

14. R07602, EC 1.2.4.4
   H(+) + [Dihydrolipoyllysine-residue (2-methylpropanoyl)transferase] S-(3-methylbutanoyl)dihydrolipoyllysine + Thiamine diphosphate <-> 3-Methyl-1-hydroxybutyl-TPP + Enzyme N6-(lipoyl)lysine  (intracellular)
   Genes: GK2377 or GK2378

15. 3-methylbutanoyl-CoA:enzyme N6-(dihydrolipoyl)lysine S-(3-methylbutanoyl)transferase, EC 2.3.1.168
   dihydrolipoylprotein + isovaleryl-CoA <-> CoA + [Dihydrolipoyllysine-residue (2-methylpropanoyl)transferase] S-(3-methylbutanoyl)dihydrolipoyllysine  (intracellular)
   Genes: GK2376

16. (3R)-beta-leucine:NAD+ oxidoreductase(deaminating), EC 1.4.1.9
   H2O + (3R)-beta-leucine zwitterion + NAD(+) <-> H(+) + NADH(2-) + NH4(+) + 3-oxo-4-methylpentanoate  (intracellular)
   Genes: GK2381

17. L-leucine:NAD+ oxidoreductase (deaminating), EC 1.4.1.9
   H(+) + NADH(2-) + NH4(+) + 4-methyl-2-oxopentanoate <-> L-leucine zwitterion + H2O + NAD(+)  (intracellular)
   Genes: GK2381 or GK2662 or MetaCyc_GJO7_2476_MONOMER

18. L-Leucine:2-oxoglutarate aminotransferase, EC 2.6.1.42, 2.6.1.6, 2.6.1.67
   4-methyl-2-oxopentanoate + L-glutamate <-> L-leucine zwitterion + 2-oxoglutarate  (intracellular)
   Genes: GK2662 or GK2381 or MetaCyc_GJO7_2757_MONOMER

19. L-Valine:2-oxoglutarate aminotransferase, EC 2.6.1.42, 2.6.1.6
   3-methyl-2-oxobutanoate + L-glutamate <-> L-valine zwitterion + 2-oxoglutarate  (intracellular)
   Genes: GK2662 or GK2381 or MetaCyc_GJO7_2757_MONOMER

20. L-Isoleucine:2-oxoglutarate aminotransferase, EC 2.6.1.42, 2.6.1.67
   2-oxoglutarate + L-isoleucine zwitterion <-> (S)-3-methyl-2-oxovalerate + L-glutamate  (intracellular)
   Genes: GK2662 or GK2381 or MetaCyc_GJO7_2757_MONOMER

21. L-Isoleucine:oxygen oxidoreductase (deaminating), EC 1.4.3.2
   H2O + L-isoleucine zwitterion + dioxygen <-> NH4(+) + hydrogen peroxide + (S)-3-methyl-2-oxovalerate  (intracellular)
   Genes: GK2662

22. L-Valine:NAD+ oxidoreductase(deaminating), EC 1.4.1.23, 1.4.1.9
   H(+) + NADH(2-) + NH4(+) + 3-methyl-2-oxobutanoate <-> L-valine zwitterion + H2O + NAD(+)  (intracellular)
   Genes: GK2381 or GK2662

23. (S)-Methylmalonate semialdehyde:NAD+ oxidoreductase, EC 1.2.1.3
   H2O + NAD(+) + (S)-methylmalonate semialdehyde <-> 2 H(+) + NADH(2-) + methylmalonate(2-)  (intracellular)
   Genes: GK0199 or GK0374 or GK0730 or GK1411 or GK1966 or GK2772 or GK3198

24. 3-Hydroxy-2-methylpropanoate:NAD+ oxidoreductase, EC 1.1.1.31, 1.1.1.35
   3-hydroxy-2-isobutyrate + NAD(+) <-> H(+) + NADH(2-) + (S)-methylmalonate semialdehyde  (intracellular)
   Genes: GK1027 or MetaCyc_GJO7_1102_MONOMER

25. L-3-amino-isobutanoate:2-oxoglutarate aminotransferase, EC 2.6.1.22
   2-oxoglutarate + (S)-3-aminoisobutyric acid zwitterion <-> L-glutamate + (S)-methylmalonate semialdehyde  (intracellular)
   Genes: MetaCyc_GJO7_867_MONOMER

26. (R)-Methylmalonyl-CoA CoA-carbonylmutase, EC 5.4.99.2
   succinyl-CoA(5-) <-> (R)-methylmalonyl-CoA(5-)  (intracellular)
   Genes: GK2370 or GK2371 or GK3391

27. Methylmalonyl-CoA epimerase, EC 5.1.99.1
   (R)-methylmalonyl-CoA(5-) <-> (S)-methylmalonyl-CoA(5-)  (intracellular)
   Genes: GK2350

28. 2-methylpropanoyl-CoA:(acceptor) 2,3-oxidoreductase, EC 1.3.8.1, 1.3.8.7, 1.3.99.-, 1.3.99.12
   AH2 + methacrylyl-CoA <-> isobutyryl-CoA + an oxidized electron acceptor  (intracellular)
   Genes: GK1028 or GK1316 or GK1654 or GK2780 or GK3393

29. (S)-2-methylbutanoyl-CoA:acceptor 2,3-oxidoreductase, EC 1.3.8.1, 1.3.8.7, 1.3.99.12, 1.3.99.2, 1.3.99.3
   AH2 + 2-methylbut-2-enoyl-CoA <-> 2-methylbutanoyl-CoA + an oxidized electron acceptor  (intracellular)
   Genes: GK1028 or GK1316 or GK1654 or GK2780 or GK3393

30. 3-methylbutanoyl-CoA:(acceptor) 2,3-oxidoreductase, EC 1.3.8.4, 1.3.8.7, 1.3.99.10, 1.3.99.3
   H(+) + isovaleryl-CoA + FAD <-> H(+) + FADH2 + 3-methylbut-2-enoyl-CoA  (intracellular)
   Genes: GK1028 or GK1316 or GK1654 or GK2780 or GK3393